L-histidine biosynthesis in Viridothelium virens

Class: Amino-acid biosynthesis. Proteins placed by automatic annotation (unreviewed entries).

Sub-pathway: L-histidine from 5-phospho-alpha-D-ribose 1-diphosphate
Step 1 of 9: ATP phosphoribosyltransferase (EC 2.4.2.17). Genes: EV356DRAFT_572660 (A0A6A6HM27)
  1-(5-phospho-beta-D-ribosyl)-ATP + diphosphate = 5-phospho-alpha-D-ribose 1-diphosphate + ATP [RHEA:18473]
Step 3 of 9: phosphoribosyl-AMP cyclohydrolase (EC 3.5.4.19); phosphoribosyl-ATP diphosphatase (EC 3.6.1.31); histidinol dehydrogenase (EC 1.1.1.23). Genes: EV356DRAFT_499015 (A0A6A6HE24)
  1-(5-phospho-beta-D-ribosyl)-5'-AMP + H2O = 1-(5-phospho-beta-D-ribosyl)-5-[(5-phospho-beta-D-ribosylamino)methylideneamino]imidazole-4-carboxamide [RHEA:20049]
  1-(5-phospho-beta-D-ribosyl)-ATP + H2O = 1-(5-phospho-beta-D-ribosyl)-5'-AMP + diphosphate + H(+) [RHEA:22828]
  L-histidinol + 2 NAD(+) + H2O = L-histidine + 2 NADH + 3 H(+) [RHEA:20641]
Step 4 of 9: 1-(5-phosphoribosyl)-5-[(5-phosphoribosylamino)methylideneamino]imidazole-4-carboxamide isomerase (EC 5.3.1.16). Genes: EV356DRAFT_460633 (A0A6A6HL85)
  1-(5-phospho-beta-D-ribosyl)-5-[(5-phospho-beta-D-ribosylamino)methylideneamino]imidazole-4-carboxamide = 5-[(5-phospho-1-deoxy-D-ribulos-1-ylimino)methylamino]-1-(5-phospho-beta-D-ribosyl)imidazole-4-carboxamide [RHEA:15469]
Step 5 of 9: imidazole glycerol-phosphate synthase (EC 4.3.2.10); glutaminase (EC 3.5.1.2). Genes: EV356DRAFT_473679 (A0A6A6GXH5)
  5-[(5-phospho-1-deoxy-D-ribulos-1-ylimino)methylamino]-1-(5-phospho-beta-D-ribosyl)imidazole-4-carboxamide + L-glutamine = D-erythro-1-(imidazol-4-yl)glycerol 3-phosphate + 5-amino-1-(5-phospho-beta-D-ribosyl)imidazole-4-carboxamide + L-glutamate + H(+) [RHEA:24793]
  L-glutamine + H2O = L-glutamate + NH4(+) [RHEA:15889]
Step 6 of 9: imidazoleglycerol-phosphate dehydratase (EC 4.2.1.19). Genes: EV356DRAFT_460653 (A0A6A6HKI2)
  D-erythro-1-(imidazol-4-yl)glycerol 3-phosphate = 3-(imidazol-4-yl)-2-oxopropyl phosphate + H2O [RHEA:11040]
Step 8 of 9: histidinol-phosphatase (EC 3.1.3.15). Genes: EV356DRAFT_523141 (A0A6A6HDS9)
  L-histidinol phosphate + H2O = L-histidinol + phosphate [RHEA:14465]
